Organism: Pseudogemmobacter humi. Proteins placed by automatic annotation (unreviewed entries).

Sub-pathway: iminoaspartate from L-aspartate (oxidase route)
Step 1 of 1: L-aspartate oxidase (EC 1.4.3.16). Genes: nadB (XINFAN_01720, A0A3P5XGG7)
  L-aspartate + O2 = iminosuccinate + H2O2 [RHEA:25876]

Sub-pathway: nicotinate D-ribonucleotide from nicotinate
Step 1 of 1: nicotinate phosphoribosyltransferase (EC 6.3.4.21). Genes: pncB (XINFAN_01832, A0A3P5XAH2)
  5-phospho-alpha-D-ribose 1-diphosphate + nicotinate + ATP + H2O = nicotinate beta-D-ribonucleotide + ADP + phosphate + diphosphate [RHEA:36163]

Sub-pathway: quinolinate from L-kynurenine
Step 2 of 3: kynureninase (EC 3.7.1.3). Genes: kynU (XINFAN_03312, A0A3P5XBN9)
  3-hydroxy-L-kynurenine + H2O = 3-hydroxyanthranilate + L-alanine + H(+) [RHEA:25143]
  L-kynurenine + H2O = anthranilate + L-alanine + H(+) [RHEA:16813]

Sub-pathway: quinolinate from iminoaspartate
Step 1 of 1: quinolinate synthase (EC 2.5.1.72). Genes: nadA (XINFAN_01719, A0A3P5X5S1)
  iminosuccinate + dihydroxyacetone phosphate = quinolinate + phosphate + 2 H2O + H(+) [RHEA:25888]

Sub-pathway: nicotinate D-ribonucleotide from quinolinate
Step 1 of 1: nicotinate-nucleotide diphosphorylase (carboxylating) (EC 2.4.2.19). Genes: nadC (XINFAN_01721, A0A3P5XDV0)
  nicotinate beta-D-ribonucleotide + CO2 + diphosphate = quinolinate + 5-phospho-alpha-D-ribose 1-diphosphate + 2 H(+) [RHEA:12733]

Sub-pathway: deamido-NAD(+) from nicotinate D-ribonucleotide
Step 1 of 1: nicotinate-nucleotide adenylyltransferase (EC 2.7.7.18). Genes: nadD (XINFAN_01857, A0A3P5XFF9)
  nicotinate beta-D-ribonucleotide + ATP + H(+) = deamido-NAD(+) + diphosphate [RHEA:22860]

Sub-pathway: NAD(+) from deamido-NAD(+) (L-Gln route)
Step 1 of 1: NAD(+) synthase (glutamine-hydrolyzing) (EC 6.3.5.1). Genes: nadE (XINFAN_01947, A0A3P5XAS6)
  deamido-NAD(+) + L-glutamine + ATP + H2O = L-glutamate + AMP + diphosphate + NAD(+) + H(+) [RHEA:24384]

Pathway: NAD(+) biosynthesis (cofactor biosynthesis) in Pseudogemmobacter humi.
